# Protein biosynthesis > ribosome biogenesis > small ribosomal subunit (SSU) > SSU proteome > component RPS16

Organism: Populus trichocarpa
Source: MapMan bin assignment (PLAZA 5.0)

Genes assigned to this bin (3):
- LOC7474223 (40S ribosomal protein S16)
- LOC7493685 (40S ribosomal protein S16)
- LOC7492045 (40S ribosomal protein S16)

Identifier: 17.1.3.1.18
Parent bin: Protein biosynthesis > ribosome biogenesis > small ribosomal subunit (SSU) > SSU proteome
